Glycerophospholipid metabolism in Pseudomonas mosselii

Class: Membrane lipid metabolism. Proteins placed by automatic annotation (unreviewed entries).

Member: glycerol-3-phosphate dehydrogenase [NAD(P)(+)] (EC 1.1.1.94); glycerol-3-phosphate dehydrogenase (NAD(+)) (EC 1.1.1.8). Genes: gpsA (FEM01_14465, A0A5R8Z064)
  sn-glycerol 3-phosphate + NAD(+) = dihydroxyacetone phosphate + NADH + H(+) [RHEA:11092]
  sn-glycerol 3-phosphate + NADP(+) = dihydroxyacetone phosphate + NADPH + H(+) [RHEA:11096]
